Organism: Olea europaea
Source: MapMan bin assignment (PLAZA 5.0)

Genes assigned to this bin (2):
- Oeu011169.1
- Oeu001432.1

MapMan bin: Protein biosynthesis > organelle machinery > plastidial ribosome > plastidial ribosome-associated proteins > ribosome biogenesis factor (PAC)
Identifier: 17.7.2.3.2
Parent bin: Protein biosynthesis > organelle machinery > plastidial ribosome > plastidial ribosome-associated proteins
